UDP-alpha-D-xylose biosynthesis in Methanocella conradii HZ254

Class: Nucleotide-sugar biosynthesis. Proteins placed by automatic annotation (unreviewed entries).

Other members. Genes: rfbB-1 (Mtc_0186, H8I8A4)
